A KEGG organism pathway
Organism: Spirillospora sp. NBC_01491 (Prokaryotes > Bacteria > Actinomycetota > Spirillospora)
The steps and any description are KEGG's general ones. This genome's genes are matched to them by orthology.

## Reactions
  UDP-glucose => UDP-glucuronate. UDP-glucose + H2O + 2 NAD+ <=> UDP-glucuronate + 2 NADH + 2 H+ (R00286, EC 1.1.1.22). Catalysed by UDPglucose 6-dehydrogenase: OHA34_18755, OHA34_22145.
  L-Gulonate <=> L-Gulono-1,4-lactone. L-Gulono-1,4-lactone + H2O <=> L-Gulonate (R02933, EC 3.1.1.17). Catalysed by gluconolactonase: OHA34_30260.
  Ascorbate => L-Ascorbate 6-phosphate. Protein N(pi)-phospho-L-histidine + Ascorbate <=> Protein histidine + L-Ascorbate 6-phosphate (R07671, EC 2.7.1.194). Catalysed by ascorbate PTS system EIIA or EIIAB component: OHA34_04960; ascorbate PTS system EIIB component: OHA34_04955; ascorbate PTS system EIIC component: OHA34_04950.
  L-Galactose => L-Galactono-1,4-lactone. L-Galactose + NAD+ <=> L-Galactono-1,4-lactone + NADH + H+ (R07675, EC 1.1.1.122). Catalysed by D-threo-aldose 1-dehydrogenase: OHA34_09225.
  D-Glucuronolactone <=> D-Glucarate. D-Glucuronolactone + NAD+ + 2 H2O <=> D-Glucarate + NADH + H+ (R02957, EC 1.2.1.3). Catalysed by aldehyde dehydrogenase (NAD+): OHA34_10210, OHA34_15280, OHA34_27930, OHA34_32815.
  D-Glucarate <=> 5-Dehydro-4-deoxy-D-glucarate. D-Glucarate <=> 5-Dehydro-4-deoxy-D-glucarate + H2O (R02752, EC 4.2.1.40). Catalysed by glucarate dehydratase: OHA34_31480.
  2,5-Dioxopentanoate <=> 2-Oxoglutarate. 2,5-Dioxopentanoate + NADP+ + H2O <=> 2-Oxoglutarate + NADPH + H+ (R00264, EC 1.2.1.3). Catalysed by aldehyde dehydrogenase (NAD+): OHA34_10210, OHA34_15280, OHA34_27930, OHA34_32815.
  D-Glucarate <=> 2-Dehydro-3-deoxy-D-glucarate. D-Glucarate <=> 2-Dehydro-3-deoxy-D-glucarate + H2O (R08056, EC 4.2.1.40). Catalysed by glucarate dehydratase: OHA34_31480.
  2-Dehydro-3-deoxy-D-xylonate <=> 2,5-Dioxopentanoate. 2-Dehydro-3-deoxy-D-xylonate <=> 2,5-Dioxopentanoate + H2O (R09186, EC 4.2.1.141). Catalysed by 2-dehydro-3-deoxy-D-arabinonate dehydratase: OHA34_26285.

This pathway is Ascorbate and aldarate metabolism - Spirillospora sp. NBC_01491.
KEGG pathway spiq00053
Class: Metabolism > Carbohydrate metabolism
